# Cellular respiration > oxidative phosphorylation > cytochrome c oxidase complex > accessory assembly components > component COX11

Organism: Calamus simplicifolius
Source: MapMan bin assignment (PLAZA 5.0)

Genes assigned to this bin (1):
- CALSI_Maker00026051

Identifier: 2.4.5.2.1
Parent bin: Cellular respiration > oxidative phosphorylation > cytochrome c oxidase complex > accessory assembly components
